A KEGG organism pathway
Organism: Leifsonia shinshuensis (Prokaryotes > Bacteria > Actinomycetota > Leifsonia)
Genes are placed on KEGG's reference pathway by orthology. The organism may not use every step.

[Reaction sequence 1]
(1) Phosphoenolpyruvate + D-Erythrose 4-phosphate => 2-Dehydro-3-deoxy-D-arabino-heptonate 7-phosphate. Phosphoenolpyruvate + D-Erythrose 4-phosphate + H2O <=> 2-Dehydro-3-deoxy-D-arabino-heptonate 7-phosphate + Orthophosphate (R01826, EC 2.5.1.54). Catalysed by 3-deoxy-7-phosphoheptulonate synthase: F1C12_01305.
(2) 2-Dehydro-3-deoxy-D-arabino-heptonate 7-phosphate => 3-Dehydroquinate. 2-Dehydro-3-deoxy-D-arabino-heptonate 7-phosphate <=> 3-Dehydroquinate + Orthophosphate (R03083, EC 4.2.3.4). Catalysed by 3-dehydroquinate synthase: F1C12_02260.
(3) 3-Dehydroquinate <=> 3-Dehydroshikimate. 3-Dehydroquinate <=> 3-Dehydroshikimate + H2O (R03084, EC 4.2.1.10). Catalysed by 3-dehydroquinate dehydratase II: F1C12_02270.
(4) 3-Dehydroshikimate <=> Shikimate. Shikimate + NADP+ <=> 3-Dehydroshikimate + NADPH + H+ (R02413, EC 1.1.1.25). Catalysed by shikimate dehydrogenase: F1C12_19630.
(5) Shikimate => Shikimate 3-phosphate. ATP + Shikimate <=> ADP + Shikimate 3-phosphate (R02412, EC 2.7.1.71). Catalysed by shikimate kinase: F1C12_02255.
(6) Shikimate 3-phosphate <=> 5-O-(1-Carboxyvinyl)-3-phosphoshikimate. Phosphoenolpyruvate + Shikimate 3-phosphate <=> Orthophosphate + 5-O-(1-Carboxyvinyl)-3-phosphoshikimate (R03460, EC 2.5.1.19). Catalysed by 3-phosphoshikimate 1-carboxyvinyltransferase: aroA (F1C12_07805).
(7) 5-O-(1-Carboxyvinyl)-3-phosphoshikimate => Chorismate. 5-O-(1-Carboxyvinyl)-3-phosphoshikimate <=> Chorismate + Orthophosphate (R01714, EC 4.2.3.5). Catalysed by chorismate synthase: aroC (F1C12_02250).

[Reaction sequence 2]
(1) Chorismate => Anthranilate. Chorismate + Ammonia <=> Anthranilate + Pyruvate + H2O (R00985, EC 4.1.3.27). Catalysed by anthranilate synthase component I: F1C12_02390. Alternatively: Chorismate + L-Glutamine <=> Anthranilate + Pyruvate + L-Glutamate (R00986, EC 4.1.3.27). Catalysed by anthranilate synthase component I: F1C12_02390.
(2) Anthranilate <=> N-(5-Phospho-D-ribosyl)anthranilate. N-(5-Phospho-D-ribosyl)anthranilate + Diphosphate <=> Anthranilate + 5-Phospho-alpha-D-ribose 1-diphosphate (R01073, EC 2.4.2.18). Catalysed by anthranilate phosphoribosyltransferase: trpD (F1C12_01520).
(3) N-(5-Phospho-D-ribosyl)anthranilate <=> 1-(2-Carboxyphenylamino)-1-deoxy-D-ribulose 5-phosphate (R03509, EC 5.3.1.24). Catalysed by phosphoribosyl isomerase A: priA (F1C12_01035).
(4) 1-(2-Carboxyphenylamino)-1-deoxy-D-ribulose 5-phosphate <=> Indoleglycerol phosphate. 1-(2-Carboxyphenylamino)-1-deoxy-D-ribulose 5-phosphate <=> Indoleglycerol phosphate + CO2 + H2O (R03508, EC 4.1.1.48). Catalysed by indole-3-glycerol phosphate synthase: trpC (F1C12_02405).
(5) Indoleglycerol phosphate <=> L-Tryptophan. L-Serine + Indoleglycerol phosphate <=> L-Tryptophan + D-Glyceraldehyde 3-phosphate + H2O (R02722, EC 4.2.1.20). Catalysed by tryptophan synthase alpha chain: F1C12_02415; tryptophan synthase beta chain: trpB (F1C12_02410).

[Reaction sequence 3]
(1) Chorismate <=> Prephenate (R01715, EC 5.4.99.5). Catalysed by chorismate mutase: F1C12_16460.
(2) Prephenate => Phenylpyruvate. Prephenate <=> Phenylpyruvate + H2O + CO2 (R01373, EC 4.2.1.51). Catalysed by prephenate dehydratase: pheA (F1C12_13185).
(3) Phenylpyruvate <=> L-Phenylalanine. L-Phenylalanine + 2-Oxoglutarate <=> Phenylpyruvate + L-Glutamate (R00694, EC 2.6.1.1, 2.6.1.9). Catalysed by aspartate aminotransferase: F1C12_17665; histidinol-phosphate aminotransferase: F1C12_01020, F1C12_10385, F1C12_14675.

[Reaction sequence 4]
(1) Chorismate <=> Prephenate. Reaction R01715 (F1C12_16460), as in step 1 of reaction sequence 3.
(2) Prephenate <=> 3-(4-Hydroxyphenyl)pyruvate. Prephenate + NAD+ <=> 3-(4-Hydroxyphenyl)pyruvate + CO2 + NADH + H+ (R01728, EC 1.3.1.12). Catalysed by prephenate dehydrogenase: F1C12_07400.
(3) 3-(4-Hydroxyphenyl)pyruvate <=> L-Tyrosine. L-Tyrosine + 2-Oxoglutarate <=> 3-(4-Hydroxyphenyl)pyruvate + L-Glutamate (R00734, EC 2.6.1.1, 2.6.1.9). Catalysed by aspartate aminotransferase: F1C12_17665; histidinol-phosphate aminotransferase: F1C12_01020, F1C12_10385, F1C12_14675.

[Further reactions]
* L-Arogenate => L-Phenylalanine. L-Arogenate <=> L-Phenylalanine + H2O + CO2 (R00691, EC 4.2.1.51). Catalysed by prephenate dehydratase: pheA.
* 3-Dehydroshikimate => 3,4-Dihydroxybenzoate. 3-Dehydroshikimate <=> 3,4-Dihydroxybenzoate + H2O (R01627, EC 4.2.1.118). Catalysed by 3-dehydroshikimate dehydratase: F1C12_19625.
* Shikimate <=> 3-Dehydroshikimate. Shikimate + NAD+ <=> 3-Dehydroshikimate + NADH + H+ (R06847, EC 1.1.1.24). Catalysed by quinate/shikimate dehydrogenase (NAD+): F1C12_19630.
* Indoleglycerol phosphate <=> Indole. Indoleglycerol phosphate <=> Indole + D-Glyceraldehyde 3-phosphate (R02340, EC 4.2.1.20). Catalysed by tryptophan synthase alpha chain: F1C12_02415; tryptophan synthase beta chain: trpB.
* Indole => L-Tryptophan. L-Serine + Indole <=> L-Tryptophan + H2O (R00674, EC 4.2.1.20). Catalysed by tryptophan synthase alpha chain: F1C12_02415; tryptophan synthase beta chain: trpB.
* Quinate <=> 3-Dehydroquinate. Quinate + NAD+ <=> 3-Dehydroquinate + NADH + H+ (R01872, EC 1.1.1.24). Catalysed by quinate/shikimate dehydrogenase (NAD+): F1C12_19630.

[Compounds on the reference map, across all species]
Phosphoenolpyruvate; L-Tryptophan; L-Phenylalanine; L-Tyrosine; Anthranilate; 5-Phospho-alpha-D-ribose 1-diphosphate; Phenylpyruvate; 3,4-Dihydroxybenzoate; Chorismate; Prephenate; D-Erythrose 4-phosphate; Quinate; D-Fructose 1,6-bisphosphate; L-Aspartate 4-semialdehyde; Indole; Shikimate; 3-Hydroxybenzoate; L-Arogenate; 3-Dehydroquinate; D-Fructose 1-phosphate; 3-(4-Hydroxyphenyl)pyruvate; 5-O-(1-Carboxyvinyl)-3-phosphoshikimate; 1-(2-Carboxyphenylamino)-1-deoxy-D-ribulose 5-phosphate; 3-Dehydroshikimate; Shikimate 3-phosphate; Indoleglycerol phosphate; N-(5-Phospho-D-ribosyl)anthranilate; 2-Dehydro-3-deoxy-D-arabino-heptonate 7-phosphate; 6-Deoxy-5-ketofructose 1-phosphate; 2-Amino-3,7-dideoxy-D-threo-hept-6-ulosonic acid; L-Homophenylalanine; 2-Oxo-4-phenylbutyric acid; 2-Benzylmalic acid; 3-Benzylmalic acid; (4R,5R)-4,5-Dihydroxycyclohexa-1(6),2-diene-1-carboxylate

This pathway is Phenylalanine, tyrosine and tryptophan biosynthesis - Leifsonia shinshuensis.
KEGG pathway lse00400
Class: Metabolism > Amino acid metabolism

[Modules complete in this genome]
* Shikimate pathway, phosphoenolpyruvate + erythrose-4P => chorismate (M00022)

[Related pathways]
* Glycolysis / Gluconeogenesis; Pentose phosphate pathway; Ubiquinone and other terpenoid-quinone biosynthesis; Tyrosine metabolism; Phenylalanine metabolism; Benzoate degradation; Tryptophan metabolism; Folate biosynthesis; Biosynthesis of enediyne antibiotics
